LPS core biosynthesis in Pelistega indica

Class: Bacterial outer membrane biogenesis. Proteins placed by automatic annotation (unreviewed entries).

Member: lipid IVA 3-deoxy-D-manno-octulosonic acid transferase (EC 2.4.99.12). Genes: V757_07330 (V8G3V3)
  lipid IVA (E. coli) + CMP-3-deoxy-beta-D-manno-octulosonate = alpha-Kdo-(2->6)-lipid IVA (E. coli) + CMP + H(+) [RHEA:28066]
Member: 3-deoxy-D-manno-octulosonic acid kinase (EC 2.7.1.166). Genes: kdkA (V757_01250, V8G8R1)
  an alpha-Kdo-(2->6)-lipid IVA + ATP = a 4-O-phospho-alpha-Kdo-(2->6)-lipid IVA + ADP + H(+) [RHEA:74271]
